Pathway: Phosphotransferase system (PTS) - Carnobacterium sp. 17-4
KEGG pathway crn02060
Organism: Carnobacterium sp. 17-4 (Prokaryotes > Bacteria > Bacilli > Carnobacterium)
The steps and any description are KEGG's general ones. This genome's genes are matched to them by orthology.
Class: Environmental Information Processing > Membrane transport

Interactions and regulation (reference wiring, genes placed by orthology):
Key: -> activation, -| inhibition, => induced expression, =| repressed expression, --- binding, -+- dissociation, ..> indirect effect, -/- lost interaction, ... state change.
ptsI -> ptsH (phosphorylation)
ptsH -> ypqE/exp5; the complex of ptsG2/malP + ypqE/exp5; ybbF/sacP; scrA group (scrA, bglP1, bglP2, bglP3, bglP4); the complex of treB + ypqE/exp5; the complex of gmuC + licA; mtlF1 group (mtlF1, mtlF2, mtlA1, mtlA2); the complex of levG1/levG2 + levF1/levF2 + manX/levE1/CAR_c21710 [manXa]; the complex of srlE + CAR_c17190 [srlB] + srlA; the complex of CAR_c21570 [gatB] + gatC2/gatC3; the complex of ulaA/ulaA1/ulaA2 + ulaC/mtlR2 + ulaB/CAR_c15240 [ulaB]/CAR_c19510 [ulaB]; ptsG1 (phosphorylation)
ypqE/exp5 is linked to D-Glucose 6-phosphate (relation type not given)
The complex of levG1/levG2 + levF1/levF2 + manX/levE1/CAR_c21710 [manXa] is linked to D-Mannose 6-phosphate (relation type not given)
ptsG1 is linked to D-Glucose 6-phosphate (relation type not given)
The complex of ptsG2/malP + ypqE/exp5 is linked to Maltose 6'-phosphate/D-Glucose 6-phosphate (relation type not given)
scrA group is linked to Arbutin 6-phosphate/Salicin 6-phosphate (relation type not given)
ybbF/sacP is linked to Sucrose 6-phosphate (relation type not given)
ypqE/exp5 is linked to Arbutin 6-phosphate/Salicin 6-phosphate/6-Phospho-beta-D-glucosyl-(1,4)-D-glucose (relation type not given)
ypqE/exp5 is linked to N-Acetylmuramic acid 6-phosphate (relation type not given)
The complex of treB + ypqE/exp5 is linked to alpha,alpha'-Trehalose 6-phosphate (relation type not given)
The complex of CAR_c21570 [gatB] + gatC2/gatC3 is linked to Galactitol 1-phosphate (relation type not given)
The complex of srlE + CAR_c17190 [srlB] + srlA is linked to Sorbitol 6-phosphate (relation type not given)
mtlF1 group is linked to D-Mannitol 1-phosphate (relation type not given)
The complex of ulaA/ulaA1/ulaA2 + ulaC/mtlR2 + ulaB/CAR_c15240 [ulaB]/CAR_c19510 [ulaB] is linked to L-Ascorbate 6-phosphate (relation type not given)
The complex of gmuC + licA is linked to N,N'-Diacetylchitobiose 6'-phosphate/6-Phospho-beta-D-glucosyl-(1,4)-D-glucose (relation type not given)
ptsH -> fruA group (fruA, fruA1, fruA2, frwC, frwB1, frwB2, frwB3, manP, CAR_c23160 [fruB], CAR_c23180 [fruB]) (phosphorylation)
D-Glucose is linked to ypqE/exp5 (relation type not given)
D-Mannose is linked to the complex of levG1/levG2 + levF1/levF2 + manX/levE1/CAR_c21710 [manXa] (relation type not given)
fruK/lacC1 is linked to beta-D-Fructose 1,6-bisphosphate (relation type not given)
Maltose/D-Glucose is linked to the complex of ptsG2/malP + ypqE/exp5 (relation type not given)
D-Glucose/D-Glucoside is linked to ptsG1 (relation type not given)
Sucrose is linked to ybbF/sacP (relation type not given)
Arbutin/Salicin is linked to scrA group (relation type not given)
Arbutin/Salicin/Cellobiose is linked to ypqE/exp5 (relation type not given)
alpha,alpha-Trehalose is linked to the complex of treB + ypqE/exp5 (relation type not given)
N-Acetylmuramate is linked to ypqE/exp5 (relation type not given)
D-Sorbitol is linked to the complex of srlE + CAR_c17190 [srlB] + srlA (relation type not given)
Galactitol is linked to the complex of CAR_c21570 [gatB] + gatC2/gatC3 (relation type not given)
Mannitol is linked to mtlF1 group (relation type not given)
Ascorbate is linked to the complex of ulaA/ulaA1/ulaA2 + ulaC/mtlR2 + ulaB/CAR_c15240 [ulaB]/CAR_c19510 [ulaB] (relation type not given)
Cellobiose/Chitobiose is linked to the complex of gmuC + licA (relation type not given)

Genes:
fruK (CAR_c12670): 1-phosphofructokinase [K00882; EC 2.7.1.56]
lacC1 (CAR_c20610): 1-phosphofructokinase [K00882; EC 2.7.1.56]
scrA (CAR_c01290): beta-glucoside PTS system EIICBA component [K02757; EC 2.7.1.-]
bglP1 (CAR_c02070): beta-glucoside PTS system EIICBA component [K02757; EC 2.7.1.-]
bglP2 (CAR_c09140): beta-glucoside PTS system EIICBA component [K02757; EC 2.7.1.-]
bglP3 (CAR_c14900): beta-glucoside PTS system EIICBA component [K02757; EC 2.7.1.-]
bglP4 (CAR_c14990): beta-glucoside PTS system EIICBA component [K02757; EC 2.7.1.-]
licA (CAR_c19430): phosphotransferase system (PTS) lichenan-specific enzyme IIA component [K02759; EC 2.7.1.196, 2.7.1.205]
gmuC (CAR_50p120): oligo-beta-mannoside permease IIC component [K02761]
CAR_c23160: hypothetical protein [K02768; EC 2.7.1.202]
CAR_c23180: hypothetical protein [K02768; EC 2.7.1.202]
manP (CAR_c23410): PTS system mannose-specific EIIBCA component [K02768; EC 2.7.1.202]
frwB1 (CAR_c23150): fructose PTS system EIIB component [K02769; EC 2.7.1.202]
frwB2 (CAR_c23170): fructose PTS system EIIB component [K02769; EC 2.7.1.202]
frwB3 (CAR_c23400): fructose PTS system EIIB component [K02769; EC 2.7.1.202]
fruA (CAR_50p070): fructose PTS system EIIBC or EIIC component [K02770; EC 2.7.1.202]
fruA1 (CAR_c12680): fructose PTS system EIIBC or EIIC component [K02770; EC 2.7.1.202]
fruA2 (CAR_c23140): fructose PTS system EIIBC or EIIC component [K02770; EC 2.7.1.202]
frwC (CAR_c23390): fructose PTS system EIIBC or EIIC component [K02770; EC 2.7.1.202]
CAR_c21570: hypothetical protein [K02774; EC 2.7.1.200]
gatC2 (CAR_c21550): galactitol permease IIC component [K02775]
gatC3 (CAR_c23540): galactitol permease IIC component [K02775]
ypqE (CAR_c00230): sugar PTS system EIIA component [K02777; EC 2.7.1.-]
exp5 (CAR_c17270): sugar PTS system EIIA component [K02777; EC 2.7.1.-]
CAR_c17190: glucitol/sorbitol phosphotransferase system, enzyme IIA [K02781; EC 2.7.1.198]
srlE (CAR_c14420): glucitol/sorbitol PTS system EIIB component [K02782; EC 2.7.1.198]
srlA (CAR_c14430): glucitol/sorbitol PTS system EIIC component [K02783]
ptsH (CAR_c07730): phosphocarrier protein HPr [K02784]
ptsG2 (CAR_c17800): maltose/glucose PTS system EIICB component [K02791; EC 2.7.1.199, 2.7.1.208]
malP (CAR_c19350): maltose/glucose PTS system EIICB component [K02791; EC 2.7.1.199, 2.7.1.208]
CAR_c21710: PTS system, IIA component [K02793; EC 2.7.1.191]
manX (CAR_c04060): mannose PTS system EIIAB component [K02794; EC 2.7.1.191]
levE1 (CAR_c05060): mannose PTS system EIIAB component [K02794; EC 2.7.1.191]
levF1 (CAR_c05070): mannose PTS system EIIC component [K02795]
levF2 (CAR_c21730): mannose PTS system EIIC component [K02795]
levG1 (CAR_c05080): mannose PTS system EIID component [K02796]
levG2 (CAR_c21720): mannose PTS system EIID component [K02796]
mtlF1 (CAR_c14200): mannitol PTS system EIIA component [K02798; EC 2.7.1.197]
mtlF2 (CAR_c20720): mannitol PTS system EIIA component [K02798; EC 2.7.1.197]
mtlA1 (CAR_c14220): mannitol PTS system EIICBA or EIICB component [K02800; EC 2.7.1.197]
mtlA2 (CAR_c20740): mannitol PTS system EIICBA or EIICB component [K02800; EC 2.7.1.197]
ybbF (CAR_c14500): sucrose PTS system EIIBCA or EIIBC component [K02810; EC 2.7.1.211]
sacP (CAR_c19550): sucrose PTS system EIIBCA or EIIBC component [K02810; EC 2.7.1.211]
treB (CAR_c25130): trehalose PTS system EIIBC or EIIBCA component [K02819; EC 2.7.1.201]
ulaC (CAR_50p170): PTS family L-ascorbate (L-asc) porter component IIA [K02821; EC 2.7.1.194]
mtlR2 (CAR_c15250): transcriptional regulator MtlR [K02821; EC 2.7.1.194]
ulaB (CAR_50p160): ascorbate-specific phosphotransferase enzyme IIB component [K02822; EC 2.7.1.194]
CAR_c15240: hypothetical protein [K02822; EC 2.7.1.194]
CAR_c19510: hypothetical protein [K02822; EC 2.7.1.194]
ulaA (CAR_50p150): ascorbate-specific permease IIC component UlaA [K03475]
ulaA1 (CAR_c15230): ascorbate-specific permease IIC component UlaA [K03475]
ulaA2 (CAR_c19500): ascorbate-specific permease IIC component UlaA [K03475]
ptsI (CAR_c07740): phosphoenolpyruvate-protein phosphotransferase (PTS system enzyme I) [K08483; EC 2.7.3.9]
ptsG1 (CAR_c09920): glucose PTS system EIICBA or EIICB component [K20118; EC 2.7.1.199]
